Organism: Aliidiomarina haloalkalitolerans. Proteins placed by automatic annotation (unreviewed entries).

Sub-pathway: protoheme from protoporphyrin-IX
Step 1 of 1: protoporphyrin ferrochelatase (EC 4.98.1.1); coproporphyrin ferrochelatase (EC 4.99.1.9). Genes: hemH (CWE06_07370, A0A432VTP9)
  heme b + 2 H(+) = protoporphyrin IX + Fe(2+) [RHEA:22584]
  Fe-coproporphyrin III + 2 H(+) = coproporphyrin III + Fe(2+) [RHEA:49572]

Not placed at a step:
Other members. Genes: CWE06_09490 (A0A432VRA3)

Pathway: protoheme biosynthesis (porphyrin-containing compound metabolism) in Aliidiomarina haloalkalitolerans.
